Organism: Dioscorea dumetorum
Source: MapMan bin assignment (PLAZA 5.0)

Genes assigned to this bin (1):
- DDU914G0039

MapMan bin: Protein modification > glycosylation > N-linked glycosylation > oligosaccharyl transferase (OST) complex > component HAP6
Identifier: 18.1.1.5.6
Parent bin: Protein modification > glycosylation > N-linked glycosylation > oligosaccharyl transferase (OST) complex
